EMBL GEMs Halomonas saccharevitans CGMCC 1 6493: Lipids
Organism: Halomonas saccharevitans CGMCC 1 6493
3 reactions and 1 gene.
The model file names no subsystems; reactions are grouped by the subsystem or pathway that their identifiers have in BiGG, VMH, KEGG or MetaCyc, so a group may be only a fragment of its pathway.

1. Acetyl CoA C acyltransferase  decanoyl CoA (ACACT5r_1), EC 2.3.1.16
   Acetyl-CoA + Decanoyl CoA <-> 3-Oxododecanoyl-CoA + Coenzyme A  (cytosol)

2. Acyl CoA dehydrogenase  2 methylbutnoyl CoA (ACOAD20), EC 1.3.99.2
   O2 + 2 2-Methylbutanoyl-CoA -> 2 H2O + 2 Trans-2-Methylbut-2-enoyl-CoA  (cytosol)
   Genes: WP_089850864.1

3. Acyl CoA dehydrogenase  decanoyl CoA (ACOAD4_1), EC 1.1.1, 1.3.99.3
   Nicotinamide adenine dinucleotide + Decanoyl CoA <-> Trans-Dec-2-enoyl-CoA + H+ + Nicotinamide adenine dinucleotide - reduced  (cytosol)
   Genes: WP_089850864.1